Organism: Streptomyces fodineus. Proteins placed by automatic annotation (unreviewed entries).

Sub-pathway: L-seryl-tRNA(Sec) from L-serine and tRNA(Sec)
Step 1 of 1: serine--tRNA ligase (EC 6.1.1.11). Genes: serS (BFF78_21585, A0A1D7YCX5)
  tRNA(Sec) + L-serine + ATP = L-seryl-tRNA(Sec) + AMP + diphosphate + H(+) [RHEA:42580]
  tRNA(Ser) + L-serine + ATP = L-seryl-tRNA(Ser) + AMP + diphosphate + H(+) [RHEA:12292]

Sub-pathway: selenocysteinyl-tRNA(Sec) from L-seryl-tRNA(Sec) (bacterial route)
Step 1 of 1: L-seryl-tRNA(Sec) selenium transferase (EC 2.9.1.1). Genes: selA (BFF78_39820, A0A1D7YPY1)
  L-seryl-tRNA(Sec) + selenophosphate + H(+) = L-selenocysteinyl-tRNA(Sec) + phosphate [RHEA:22728]

Pathway: selenocysteinyl-tRNA(Sec) biosynthesis (aminoacyl-trna biosynthesis) in Streptomyces fodineus.
